Organism: Manihot esculenta

Inferred computationally, by protein orthology, from the curated rice pathway; names of forms and residue numbers follow that pathway's proteins.

Steps (the source gives no order):

Reaction 1: eriodictyol+O2+alpha-ketoglutarate->dihydroquercetin+CO2+succinate
Reaction: eriodictyol + O2 + 2OG -> dihydroquercetin + CO2 + SUCCA
Location: cytosol
Catalyst: LOC110609679, flavanone 3-dioxygenase activity (EC 1.14.11.9)
Where:
  2OG = 2-oxoglutarate(2-)
  dihydroquercetin = (+)-taxifolin
  SUCCA = succinate(2-)

Reaction 2: dihydrokaempferol + NADPH + H+ + O2 -> dihydroquercetin + NADP+ + H2O
Reaction: dihydrokaempferol + NADPH + H+ + O2 -> dihydroquercetin + NADP+ + H2O
Location: cytosol
Catalyst: LOC110617654, flavonoid 3'-monooxygenase activity (EC 1.14.14.82)

Genes (2): LOC110609679, LOC110617654

Pathway: Leucodelphinidin biosynthesis
Plant Reactome R-MES-1119322; GO: obsolete leucoanthocyanidin biosynthetic process (GO:0051557)

Part of: Secondary metabolism